Polypeptide chain elongation in Colwellia demingiae

Class: Protein biosynthesis. Proteins placed by automatic annotation (unreviewed entries).

Other members. Genes: efp (ESZ36_14685, A0A5C6QDF1)
